A KEGG organism pathway
Organism: Mucilaginibacter cryoferens (Prokaryotes > Bacteria > Bacteroidota > Mucilaginibacter)
The steps and any description are KEGG's general ones. This genome's genes are matched to them by orthology.
Only part of this genome's gene assignments is listed here.

## Reaction sequence 1 (genes listed for only part of it)
(1) Glycine + Lipoylprotein => [Protein]-S8-aminomethyldihydrolipoyllysine + CO2. Reaction R03425.
(2) [Protein]-S8-aminomethyldihydrolipoyllysine + Tetrahydrofolate <=> Dihydrolipoylprotein + 5,10-Methylenetetrahydrofolate + Ammonia (R04125, EC 2.1.2.10). Catalysed by glycine cleavage system T protein (aminomethyltransferase): gcvT (HDF20_01360).
(3) Dihydrolipoylprotein => Lipoylprotein. Dihydrolipoylprotein + NAD+ <=> Lipoylprotein + NADH + H+ (R03815, EC 1.8.1.4). Catalysed by dihydrolipoyl dehydrogenase: lpdA (HDF20_21560), lpdA (HDF20_27390).
(4) From the substrate of step 2: Glycine + Tetrahydrofolate => Ammonia + 5,10-Methylenetetrahydrofolate. Glycine + Tetrahydrofolate + NAD+ <=> 5,10-Methylenetetrahydrofolate + Ammonia + CO2 + NADH + H+ (R01221, EC 1.4.1.27). Catalysed by dihydrolipoyl dehydrogenase: lpdA; glycine cleavage system T protein (aminomethyltransferase): gcvT.

## Further reactions
* L-Serine => Pyruvate. L-Serine <=> Pyruvate + Ammonia (R00220, EC 4.3.1.19). Catalysed by threonine dehydratase: ilvA (HDF20_25055).
* Glycine <=> L-2-Amino-3-oxobutanoic acid. Acetyl-CoA + Glycine <=> CoA + L-2-Amino-3-oxobutanoic acid (R00371, EC 2.3.1.29). Catalysed by glycine C-acetyltransferase: kbl (HDF20_00235).
* L-Threonine => 2-Oxobutanoate. L-Threonine <=> 2-Oxobutanoate + Ammonia (R00996, EC 4.3.1.19). Catalysed by threonine dehydratase: ilvA.

The pathway described above: Glycine, serine and threonine metabolism - Mucilaginibacter cryoferens
KEGG pathway muf00260
Class: Metabolism > Amino acid metabolism
